suberin monomers biosynthesis

Organism: Cucumis melo
Source: MuskmelonCyc enzyme list, placed on PMN pathways by enzyme name (computationally predicted pathway/genome database)

Identifier: PWY-1121
Pathway class: Metabolic Clusters; Plant Cell Structures
Linked pathways: docosanoyl-CoA -> very long chain fatty acid biosynthesis; palmitoyl-CoA -> palmitate biosynthesis II (bacteria and plants); oleoyl-CoA -> oleate biosynthesis I (plants); L-phenylalanine -> L-phenylalanine biosynthesis II
Evidence in the reference record: experimental
References: PMID 19525321

Summary (from the reference record of this pathway):
Suberin is a polymeric plant cell wall constituent mainly found in the epidermal tissues of underground plant parts. Suberin consists of two domains, a polyaromatic and a polyaliphatic domain. The polyaromatics are predominately located within the primary cell wall, and the polyaliphatics are located between the primary cell wall and the plasmalemma. The two domains are supposed to be cross-linked. The exact qualitative and quantitative composition of suberin monomers varies in different species. The major monomers found in the potato tuber polyaliphatics are ω-hydroxyacids (mainly 18-hydroxyoleate) and α,ω-diacids (mainly octadecenedioate). The monomers of the polyaromatics are hydroxycinnamic acids and derivatives. N-feruloyltyramine is a major aromatic monomer found in suberized potato tubers. In addition to the aromatics and aliphatics components, glycerol has been reported a major suberin component in potato. The role of glycerol is proposed to interlink aliphatic monomers, and possibly also to link polyaliphatics to polyaromatics, during suberin polymer assembly. The polymerization step of aromatic monomers has been shown to involve a peroxidase reaction. Note that the biosynthesis of suberin aliphatic monomers shares the same upstream reactions with cutin biosynthesis, and the biosynthesis of aromatics shares the same upstream reactions with lignin biosynthesis. Although both suberin and cutin contain aliphatic monomers, suberin differs from cutin by the chain length of aliphatic monomers, which can range from C16 to C32. The pathway depicted here represents the biosynthesis of the major suberin monomers, namely 18-hydroxyoleate, octadecenedioate, and N-feruloyltyramine, characterized in potato, as well as very long chain aliphatic monomers found in many plants.

Steps:
1. L-phenylalanine => trans-cinnamate + ammonium (EC 4.3.1.25, 4.3.1.24; PHENYLALANINE-AMMONIA-LYASE-RXN)
   enzyme: phenylalanine ammonia-lyase, encoded by MELO3C017809.2, MELO3C017810.2, MELO3C017811.2, MELO3C014222.2, MELO3C014223.2, MELO3C014224.2, MELO3C014225.2, MELO3C014226.2, MELO3C014227.2, MELO3C014228.2, MELO3C014229.2, MELO3C015503.2, MELO3C025786.2, MELO3C019809.2
2. H+ + trans-cinnamate + dioxygen + NADPH => H2O + NADP+ + 4-coumarate (EC 1.14.13.11; TRANS-CINNAMATE-4-MONOOXYGENASE-RXN)
   enzyme: cinnamate 4-hydroxylase, encoded by MELO3C019585.2, MELO3C020483.2, MELO3C003932.2, MELO3C003933.2, MELO3C003934.2, MELO3C031255.2
3. H+ + 4-coumarate + NADPH + dioxygen => trans-caffeate + H2O + NADP+ (EC 1.14.14.96; RXN-1103)
   no enzyme is linked to this step in the database
4. trans-caffeate + coenzyme A + ATP => (E)-caffeoyl-CoA + AMP + diphosphate (EC 6.2.1.12; RXN-1126)
   no enzyme is linked to this step in the database
5. S-adenosyl-L-methionine + (E)-caffeoyl-CoA => H+ + feruloyl-CoA + S-adenosyl-L-homocysteine (EC 2.1.1.104; CAFFEOYL-COA-O-METHYLTRANSFERASE-RXN)
   enzyme: caffeoyl-CoA O-methyltransferase, encoded by MELO3C016162.2, MELO3C018450.2
6. S-adenosyl-L-methionine + trans-caffeate => H+ + ferulate + S-adenosyl-L-homocysteine (EC 2.1.1.68; RXN-1104)
   enzyme: caffeate O-methyltransferase, encoded by MELO3C014088.2, MELO3C014089.2, MELO3C014098.2, MELO3C024861.2
   follows step 3
7. ferulate + ATP + coenzyme A => feruloyl-CoA + AMP + diphosphate (EC 6.2.1.34; 6.2.1.34-RXN)
   no enzyme is linked to this step in the database
8. feruloyl-CoA + tyramine => H+ + N-feruloyltyramine + coenzyme A (EC 2.3.1.110; TYRAMINE-N-FERULOYLTRANSFERASE-RXN)
   no enzyme is linked to this step in the database
   follows step 5
9. oleoyl-CoA + H2O => H+ + oleate + coenzyme A (EC 3.1.2.2; RXN-9666)
   no enzyme is linked to this step in the database
10. oleate + dioxygen + a reduced [NADPH-hemoprotein reductase] => 18-hydroxyoleate + an oxidized [NADPH-hemoprotein reductase] + H2O (EC 1.14.14.80; RXN-16400)
   no enzyme is linked to this step in the database
11. 18-hydroxyoleate + NADP+ => 18-oxo-oleate + NADPH + H+ (EC 1.1.1; RXN-16416)
   enzyme: 18-hydroxyoleate dehydrogenase, encoded by MELO3C005623.2, MELO3C024391.2, MELO3C013057.2
12. 18-oxo-oleate + NADP+ + H2O => α,ω-9Z-octadecenedioate + NADPH + 2 H+ (EC 1.2.1; RXN-16417)
   no enzyme is linked to this step in the database
13. α,ω-9Z-octadecenedioate + coenzyme A + ATP => ω-carboxy-(9Z)-octadec-9-enoyl-CoA + diphosphate + AMP (EC 6.2.1.3; RXN-16418)
   no enzyme is linked to this step in the database
14. palmitoyl-CoA + H2O => H+ + palmitate + coenzyme A (EC 3.1.2.2; PALMITOYL-COA-HYDROLASE-RXN)
   enzyme: palmitoyl-CoA thioesterase, encoded by MELO3C012718.2, MELO3C008085.2, MELO3C006113.2
15. palmitate + dioxygen + a reduced [NADPH-hemoprotein reductase] => 16-hydroxypalmitate + an oxidized [NADPH-hemoprotein reductase] + H2O (EC 1.14.14.80; RXN-16398)
   no enzyme is linked to this step in the database
16. 16-hydroxypalmitate + coenzyme A + ATP => 16-hydroxypalmitoyl-CoA + diphosphate + AMP (EC 6.2.1.3; RXN-16389)
   no enzyme is linked to this step in the database
17. docosanoyl-CoA + NADPH + dioxygen + H+ => 22-hydroxy-docosanoyl-CoA + NADP+ + H2O (EC 1.14.13; RXN-12155)
   no enzyme is linked to this step in the database
18. 22-hydroxy-docosanoyl-CoA + NADP+ => 22-oxo-docosanoyl-CoA + NADPH + H+ (EC 1.1.1; RXN-12156)
   no enzyme is linked to this step in the database
19. 22-oxo-docosanoyl-CoA + NADP+ + H2O => 22-carboxy-docosanoyl-CoA + NADPH + 2 H+ (EC 1.2.1; RXN-12157)
   no enzyme is linked to this step in the database

Genes (32): MELO3C017809.2, MELO3C017810.2, MELO3C017811.2, MELO3C014222.2, MELO3C014223.2, MELO3C014224.2, MELO3C014225.2, MELO3C014226.2, MELO3C014227.2, MELO3C014228.2, MELO3C014229.2, MELO3C015503.2, MELO3C025786.2, MELO3C019809.2, MELO3C019585.2, MELO3C020483.2, MELO3C003932.2, MELO3C003933.2, MELO3C003934.2, MELO3C031255.2, MELO3C016162.2, MELO3C018450.2, MELO3C014088.2, MELO3C014089.2, MELO3C014098.2, MELO3C024861.2, MELO3C005623.2, MELO3C024391.2, MELO3C013057.2, MELO3C012718.2, MELO3C008085.2, MELO3C006113.2
